Pathway: Hippo signaling pathway - fly - Megalobrama amblycephala (Wuchang bream)
KEGG pathway mamb04391
Organism: Megalobrama amblycephala (Wuchang bream) (Eukaryotes > Animals > Fishes > Cypriniformes)
Genes are placed on KEGG's reference pathway by orthology. The organism may not use every step.
Class: Environmental Information Processing > Signal transduction

Interactions and regulation (reference wiring, genes placed by orthology)
fjx1 inhibits dchs1a/dchs2/125260651 [DCHS1_2].
dchs1a/dchs2/125260651 [DCHS1_2] binds 125261514 [FAT4].
csnk1e activates 125261514 [FAT4] by phosphorylation.
lix1l activates 125261514 [FAT4].
llgl2/llgl1 inhibits prkci.
prkci indirectly activates rassf2b/rassf4a/rassf2a.
rassf2b/rassf4a/rassf2a inhibits stk3.
stk3 activates lats2/lats1 and mob1bb/mob1ba/mob1a by phosphorylation.
lats2/lats1 inhibits yap1 by phosphorylation.
actb2/actb1 indirectly inhibits lats2/lats1.
rereb/125254026 [RERE]/125262142 [RERE] binds 125261514 [FAT4].
fjx1 activates 125261514 [FAT4].
tp63 activates stk3.
mapk9 group (mapk9, mapk10, mapk8b, mapk8a) indirectly inhibits lats2/lats1.
nf2b/nf2a binds wwc1.
nf2b/nf2a activates sav1.
wwc1 activates sav1.
The complex of yap1 + tead1a group (tead1a, tead3a, tead1b, tead3b, 125246696 [TEAD]) induces expression of ccne2/ccne1, mycb/myca, wwc1, fjx1, crb2a group (crb2a, crb1, crb2b, 125251724 [CRB]) and wnt1.
crb2a group binds crb2a group.
limd1a/ajuba/125254134 [AJUBA] inhibits sav1 and lats2/lats1.
llgl2/llgl1 indirectly inhibits yap1.
The complex of tshz3a group (tshz3a, tshz3b, tshz1, 125259541 [TSHZ]) + yap1 induces expression of mycb/myca.

Genes
wnt1 (125260827): protein Wnt-1 [K03209]
ppp2r1bb (125248530): serine/threonine-protein phosphatase 2A 65 kDa regulatory subunit A beta isoform [K03456]
ppp2r1ba (125267946): protein phosphatase 2, regulatory subunit A, beta a [K03456]
pard3ab (125250663): partitioning defective protein 3 [K04237]
125257746: partitioning defective protein 3 [K04237]
ppp2r2bb (125252128): protein phosphatase 2, regulatory subunit B, beta b isoform X1 [K04354]
ppp2r2d (125255027): serine/threonine-protein phosphatase 2A 55 kDa regulatory subunit B delta isoform [K04354]
ppp2r2ab (125257040): serine/threonine-protein phosphatase 2A 55 kDa regulatory subunit B alpha isoform [K04354]
ppp2r2cb (125258924): serine/threonine-protein phosphatase 2A 55 kDa regulatory subunit B beta isoform [K04354]
ppp2r2ba (125258929): serine/threonine-protein phosphatase 2A 55 kDa regulatory subunit B beta isoform isoform X1 [K04354]
ppp2r2ca (125272502): protein phosphatase 2, regulatory subunit B, gamma a isoform X1 [K04354]
ppp2r2aa (125280382): serine/threonine-protein phosphatase 2A 55 kDa regulatory subunit B alpha isoform [K04354]
mycb (125251860): transcriptional regulator Myc-B [K04377]
myca (125258151): transcriptional regulator Myc-A [K04377]
ppp2cab (125253086): serine/threonine-protein phosphatase 2A catalytic subunit alpha isoform [K04382; EC 3.1.3.16]
ppp2cb (125256296): serine/threonine-protein phosphatase 2A catalytic subunit beta isoform [K04382; EC 3.1.3.16]
ppp2caa (125258755): protein phosphatase 2 catalytic subunit alpha a [K04382; EC 3.1.3.16]
stk3 (125274865): serine/threonine-protein kinase 3 [K04412]
mapk9 (125252240): mitogen-activated protein kinase 9 isoform X1 [K04440; EC 2.7.11.24]
mapk10 (125252441): mitogen-activated protein kinase 10 isoform X1 [K04440; EC 2.7.11.24]
mapk8b (125255077): mitogen-activated protein kinase 8 isoform X1 [K04440; EC 2.7.11.24]
mapk8a (125277047): mitogen-activated protein kinase 8 isoform X1 [K04440; EC 2.7.11.24]
smad1 (125272072): mothers against decapentaplegic homolog 1 [K04676]
125254026: LOW QUALITY PROTEIN: arginine-glutamic acid dipeptide repeats protein-like [K05628]
125262142: LOW QUALITY PROTEIN: arginine-glutamic acid dipeptide repeats protein-like [K05628]
rereb (125273749): arginine-glutamic acid dipeptide repeats protein isoform X1 [K05628]
actb2 (125269543): actin, cytoplasmic 2 [K05692]
actb1 (125272709): actin, cytoplasmic 1 [K05692]
prkci (125250191): protein kinase C iota type [K06069; EC 2.7.11.13]
pals1a (125269109): MAGUK p55 subfamily member 5 [K06091]
pals1b (125278533): MAGUK p55 subfamily member 5 [K06091]
pard6ga (125243563): par-6 family cell polarity regulator gamma a [K06093]
pard6a (125253997): partitioning defective 6 homolog alpha [K06093]
pard6b (125259808): partitioning defective 6 homolog beta [K06093]
pard6gb (125274729): par-6 family cell polarity regulator gamma b isoform X1 [K06093]
llgl2 (125255072): LLGL scribble cell polarity complex component 2 isoform X1 [K06094]
llgl1 (125269290): lethal(2) giant larvae protein homolog 1 isoform X1 [K06094]
125265741: multiple PDZ domain protein [K06095]
si:dkey-92j12.5 (125272657): multiple PDZ domain protein [K06095]
ccne2 (125244042): G1/S-specific cyclin-E2 isoform X1 [K06626]
ccne1 (125265166): G1/S-specific cyclin-E1 [K06626]
ywhae1 (125248370): LOW QUALITY PROTEIN: tyrosine 3-monooxygenase/tryptophan 5-monooxygenase activation protein, epsilon polypeptide 1 [K06630]
ywhae2 (125265200): tyrosine 3-monooxygenase/tryptophan 5-monooxygenase activation protein, epsilon polypeptide 2 [K06630]
mob1bb (125253046): MOB kinase activator 1 [K06685]
mob1ba (125267064): MOB kinase activator 1 [K06685]
mob1a (125267631): MOB kinase activator 1 [K06685]
lats2 (125270528): serine/threonine-protein kinase LATS2 [K08791; EC 2.7.11.1]
lats1 (125277746): serine/threonine-protein kinase LATS1 [K08791; EC 2.7.11.1]
csnk1e (125255056): casein kinase I [K08960; EC 2.7.11.1]
tshz3a (125254289): teashirt homolog 3 [K09236]
125259541: teashirt homolog 2 isoform X1 [K09236]
tshz3b (125265161): teashirt homolog 3b [K09236]
tshz1 (125275428): teashirt homolog 1 isoform X1 [K09236]
125246696: transcriptional enhancer factor TEF-3-like isoform X1 [K09448]
tead1a (125247405): transcriptional enhancer factor TEF-1a [K09448]
tead3a (125259880): transcriptional enhancer factor TEF-5 isoform X1 [K09448]
tead1b (125265782): transcriptional enhancer factor TEF-1 isoform X1 [K09448]
tead3b (125273328): TEA domain family member 3 b isoform X1 [K09448]
rassf2b (125259322): Ras association domain-containing protein 2/4 [K09851]
rassf4a (125277028): Ras association domain-containing protein 2/4 [K09851]
rassf2a (125279654): Ras association domain-containing protein 2/4 [K09851]
tp63 (125273917): tumor protein 63 isoform X1 [K10149]
dlg1b (125271660): discs large homolog 1-like protein isoform X1 [K12076]
dlg1a (125273946): disks large homolog 1 isoform X1 [K12076]
scrib (125264947): protein scribble [K16175]
ywhabl (125243195): tyrosine 3-monooxygenase/tryptophan 5-monooxygenase activation protein, beta polypeptide like [K16197]
ywhaqb (125269071): tyrosine 3-monooxygenase/tryptophan 5-monooxygenase activation protein, theta polypeptide b [K16197]
ywhaba (125273594): 14-3-3 protein beta/alpha-A [K16197]
ywhaz (125275185): 14-3-3 protein zeta/delta [K16197]
ywhaqa (125277830): tyrosine 3-monooxygenase/tryptophan 5-monooxygenase activation protein, theta polypeptide a [K16197]
ywhabb (125279455): 14-3-3 protein beta/alpha-B [K16197]
dchs1a (125248163): protocadherin-16/23 [K16507]
125260651: protocadherin-16/23 [K16507]
dchs2 (125272418): protocadherin-16/23 [K16507]
125261514: protocadherin Fat 4 [K16669]
lix1l (125275718): LIX1-like protein [K16673]
fjx1 (125265121): four-jointed box protein 1 [K16674]
zdhhc18a (125243245): palmitoyltransferase ZDHHC18a isoform X1 [K16675; EC 2.3.1.225]
125244191: palmitoyltransferase ZDHHC18-A isoform X1 [K16675; EC 2.3.1.225]
zdhhc18b (125275224): palmitoyltransferase ZDHHC18-B isoform X1 [K16675; EC 2.3.1.225]
zdhhc14 (125277796): palmitoyltransferase ZDHHC14 isoform X1 [K16675; EC 2.3.1.225]
125273912: lipoma-prefererred partner [K16676]
125251724: protein crumbs [K16681]
crb2a (125253187): protein crumbs [K16681]
crb1 (125263742): protein crumbs [K16681]
crb2b (125280245): protein crumbs [K16681]
limd1a (125242849): LIM domain-containing protein 1 isoform X1 [K16682]
125254134: Wilms tumor protein 1-interacting protein homolog [K16682]
ajuba (125264494): LIM domain-containing protein ajuba isoform X1 [K16682]
nf2b (125252233): NF2, moesin-ezrin-radixin like (MERLIN) tumor suppressor b [K16684]
nf2a (125267310): NF2, moesin-ezrin-radixin like (MERLIN) tumor suppressor a [K16684]
wwc1 (125252506): protein KIBRA [K16685]
sav1 (125277311): scaffold protein salvador [K16686]
yap1 (125254677): transcriptional coactivator YAP1 [K16687]
dlg5b.1 (125255078): discs large protein 5 [K24050]
dlg5a (125276643): discs large protein 5 [K24050]
